Organism: Rhizophagus irregularis DAOM 181602=DAOM 197198. Proteins placed by automatic annotation (unreviewed entries).

Sub-pathway: L-glutamate 5-semialdehyde from L-glutamate
Step 2 of 2: glutamate-5-semialdehyde dehydrogenase (EC 1.2.1.41). Genes: GLOIN_2v1643900 (A0A2H5SR70)
  L-glutamate 5-semialdehyde + phosphate + NADP(+) = L-glutamyl 5-phosphate + NADPH + H(+) [RHEA:19541]

Sub-pathway: L-glutamate 5-semialdehyde from L-ornithine
Step 1 of 1: ornithine aminotransferase (EC 2.6.1.13). Genes: GLOIN_2v1859145 (A0A2P4PVF1)
  a 2-oxocarboxylate + L-ornithine = L-glutamate 5-semialdehyde + an L-alpha-amino acid [RHEA:13877]

Sub-pathway: L-proline from L-glutamate 5-semialdehyde
Step 1 of 1: pyrroline-5-carboxylate reductase (EC 1.5.1.2). Genes: GLOIN_2v1493120 (U9T517)
  L-proline + NADP(+) = (S)-1-pyrroline-5-carboxylate + NADPH + 2 H(+) [RHEA:14109]

Pathway: L-proline biosynthesis (amino-acid biosynthesis) in Rhizophagus irregularis DAOM 181602=DAOM 197198.
